Selenocysteinyl-tRNA(Sec) biosynthesis in Salipiger pallidus

Class: Aminoacyl-tRNA biosynthesis. Proteins placed by automatic annotation (unreviewed entries).

Sub-pathway: L-seryl-tRNA(Sec) from L-serine and tRNA(Sec)
Step 1 of 1: serine--tRNA ligase (EC 6.1.1.11). Genes: serS (GCM10011415_03790, A0A8J3EEU2)
  tRNA(Sec) + L-serine + ATP = L-seryl-tRNA(Sec) + AMP + diphosphate + H(+) [RHEA:42580]
  tRNA(Ser) + L-serine + ATP = L-seryl-tRNA(Ser) + AMP + diphosphate + H(+) [RHEA:12292]
